A KEGG organism pathway
Organism: Rossellomorea sedimentorum (Prokaryotes > Bacteria > Bacilli > Rossellomorea)
Projected from a reference pathway through KEGG orthologs, so not all of it need apply to this organism.
Only part of this genome's gene assignments is listed here.

## Interactions and regulation (reference wiring, genes placed by orthology)
Key: -> activation, -| inhibition, => induced expression, =| repressed expression, --- binding, -+- dissociation, ..> indirect effect, -/- lost interaction, ... state change.
pfkB is linked to beta-D-Fructose 1,6-bisphosphate (relation type not given)
N-Acetyl-D-glucosamine is linked to nagE (relation type not given)
nagE is linked to N-Acetyl-D-glucosamine 6-phosphate (relation type not given)
D-Glucose/D-Glucoside is linked to ptsG (relation type not given)
ptsG is linked to D-Glucose 6-phosphate (relation type not given)
alpha,alpha-Trehalose is linked to treP (relation type not given)
treP is linked to alpha,alpha'-Trehalose 6-phosphate (relation type not given)

## Genes
pfkB (V1502_09620): 1-phosphofructokinase [K00882; EC 2.7.1.56]
nagE (V1502_16895): N-acetylglucosamine PTS system EIICBA or EIICB component [K02804; EC 2.7.1.193]
treP (V1502_18290): trehalose PTS system EIIBC or EIIBCA component [K02819; EC 2.7.1.201]
ptsP (V1502_06285): phosphoenolpyruvate-protein phosphotransferase (PTS system enzyme I) [K08483; EC 2.7.3.9]
ptsG (V1502_01725): glucose PTS system EIICBA or EIICB component [K20118; EC 2.7.1.199]

Name of this pathway: Phosphotransferase system (PTS) - Rossellomorea sedimentorum
KEGG pathway rsj02060
Class: Environmental Information Processing > Membrane transport
